Organism: Mesembrinibis cayennensis. Proteins placed by automatic annotation (unreviewed entries).

Sub-pathway: creatine from L-arginine and glycine
Step 1 of 2: glycine amidinotransferase (EC 2.1.4.1). Genes: Gatm (MESCAY_R05985, A0A7L0P299)
  L-arginine + glycine = guanidinoacetate + L-ornithine [RHEA:13201]

Pathway: creatine biosynthesis (amine and polyamine biosynthesis) in Mesembrinibis cayennensis.
